Purine catabolism in Paenibacillus rubinfantis DSM 101191
Subsystem of AGORA2 Paenibacillus rubinfantis DSM 101191, a genome-scale metabolic model of Paenibacillus rubinfantis DSM 101191, version 2.01. It holds 14 reactions and 16 genes.
Reactions are grouped by the subsystem they have in other AGORA2 strains.

1. 5-Hydroxyisourate amidohydrolase (5HISAH)
   5-Hydroxyisourate + H2O ⇌ 5-Hydroxy-2-oxo-4-ureido-2,5-dihydro-1H-imidazole-5-carboxylate + H+  (cytoplasm)
   Genes: BN3277_RS13610

2. allantoinase (ALLTN), EC 3.5.2.5
   Allantoin + H2O → allantoate + H+  (cytoplasm)
   Genes: BN3277_RS13605

3. allantoate amidinohydrolase decarboxylating (ALLTAMH2), EC 3.5.3.9
   allantoate + H2O + 2 H+ → CO2 + Ammonium + Ureidoglycine  (cytoplasm)
   Genes: BN3277_RS13600

4. Ureidoglycine aminohydrolase (URDGLYAH), EC 3.5.3.26
   H2O + Ureidoglycine ⇌ Ammonium + (-)-Ureidoglycolate  (cytoplasm)
   Genes: BN3277_RS13600

5. 5-Nucleotidase (IMP) (NTD11), EC 3.1.3.5, 3.1.3.99
   H2O + IMP → Inosine + phosphate  (cytoplasm)
   Genes: BN3277_RS11470 or BN3277_RS17105

6. Purine-Nucleoside Phosphorylase (Inosine) (PUNP5), EC 2.4.2.1, 2.4.2.15
   Inosine + phosphate ⇌ Hypoxanthine + alpha-D-Ribose 1-phosphate  (cytoplasm)
   Genes: BN3277_RS13585 or BN3277_RS13720

7. Purine-Nucleoside Phosphorylase (Deoxyinosine) (PUNP6), EC 2.4.2.1, 2.4.2.4
   Deoxyinosine + phosphate ⇌ 2-Deoxy-D-ribose 1-phosphate + Hypoxanthine  (cytoplasm)
   Genes: BN3277_RS13585 or BN3277_RS13720

8. Purine-Nucleoside Phosphorylase (Deoxyadenosine) (PUNP2), EC 2.4.2.1
   2-deoxyadenosine + phosphate ⇌ 2-Deoxy-D-ribose 1-phosphate + Adenine  (cytoplasm)
   Genes: BN3277_RS13585 or BN3277_RS13720

9. Purine-Nucleoside Phosphorylase (Deoxyguanosine) (PUNP4), EC 2.4.2.1, 2.4.2.4
   Deoxyguanosine + phosphate ⇌ 2-Deoxy-D-ribose 1-phosphate + Guanine  (cytoplasm)
   Genes: BN3277_RS13585 or BN3277_RS13720

10. Guanine Deaminase (GUAD), EC 3.5.4.3
   Guanine + H2O + H+ → Ammonium + Xanthine  (cytoplasm)
   Genes: BN3277_RS17450

11. xanthine phosphoribosyltransferase (XPPT), EC 2.4.2.22, 2.4.2.8
   5-Phospho-alpha-D-ribose 1-diphosphate + Xanthine → Diphosphate + Xanthosine 5-phosphate  (cytoplasm)
   Genes: BN3277_RS20235 or BN3277_RS10765

12. Xanthine:NAD+ Oxidoreductase (r0502), EC 1.17.1.4
   H2O + NAD+ + Xanthine → H+ + NADH + Urate  (cytoplasm)
   Genes: (BN3277_RS01465 or BN3277_RS13625) and BN3277_RS13620 and (BN3277_RS13630 or BN3277_RS01480)

13. Purine-Nucleoside Phosphorylase (Guanosine) (PUNP3), EC 2.4.2.1, 2.4.2.15
   Guanosine + phosphate ⇌ Guanine + alpha-D-Ribose 1-phosphate  (cytoplasm)
   Genes: BN3277_RS13585 or BN3277_RS13720

14. Guanosine 5-Triphosphate Pyrophosphohydrolase (r0119), EC 3.6.1.19
   GTP + H2O → GMP + H+ + Diphosphate  (cytoplasm)
   Genes: BN3277_RS00640